A KEGG organism pathway
Organism: Melampsora larici-populina (Eukaryotes > Fungi > Basidiomycetes > Pucciniomycetes)
Derived from the reference map by orthology, which does not show that the pathway is active here.

Interactions and regulation (reference wiring, genes placed by orthology):
* Key: -> activation, -| inhibition, => induced expression, =| repressed expression, --- binding, -+- dissociation, ..> indirect effect, -/- lost interaction, ... state change.
* MELLADRAFT_78910 [VPS45] --- MELLADRAFT_78634 [RBSN]
* MELLADRAFT_35807 [CHMP5] --- MELLADRAFT_47487 [VPS4]
* MELLADRAFT_47487 [VPS4] --- MELLADRAFT_89755 [VTA1]
* MELLADRAFT_117508 [CHMP7] --- MELLADRAFT_40270 [CHMP4A_B]
* MELLADRAFT_40270 [CHMP4A_B] --- MELLADRAFT_93938 [PDCD6IP]
* MELLADRAFT_28261 [CHMP1] --- the complex of MELLADRAFT_47487 [VPS4] + MELLADRAFT_89755 [VTA1]; MELLADRAFT_47897 [CHMP2A]
* MELLADRAFT_118517 [HGS] --- MELLADRAFT_77861 [STAM]

Genes:
* MELLADRAFT_42185: hypothetical protein [K07941]
* MELLADRAFT_46552: hypothetical protein [K00889; EC 2.7.1.68]
* MELLADRAFT_47242: hypothetical protein [K01115; EC 3.1.4.4]
* MELLADRAFT_48625: hypothetical protein [K01115; EC 3.1.4.4]
* MELLADRAFT_44960: hypothetical protein [K04646]
* MELLADRAFT_85202: hypothetical protein [K11824]
* MELLADRAFT_42759: hypothetical protein [K11825]
* MELLADRAFT_91641: hypothetical protein [K11826]
* MELLADRAFT_96204: hypothetical protein [K11826]
* MELLADRAFT_85218: hypothetical protein [K11827]
* MELLADRAFT_90126: hypothetical protein [K11827]
* MELLADRAFT_48993: hypothetical protein [K12562]
* MELLADRAFT_53696: hypothetical protein [K12471]
* MELLADRAFT_70380: hypothetical protein [K12471]
* MELLADRAFT_78994: hypothetical protein [K12472]
* MELLADRAFT_78348: hypothetical protein [K19366]
* MELLADRAFT_42401: hypothetical protein [K10591; EC 2.3.2.26]
* MELLADRAFT_78219: hypothetical protein [K23612]
* MELLADRAFT_116410: hypothetical protein [K17260]
* MELLADRAFT_116534: hypothetical protein [K18584]
* MELLADRAFT_43380: hypothetical protein [K05757]
* MELLADRAFT_116384: hypothetical protein [K05758]
* MELLADRAFT_36292: hypothetical protein [K05756]
* MELLADRAFT_123250: hypothetical protein [K05755]
* MELLADRAFT_123251: hypothetical protein [K05755]
* MELLADRAFT_36782: hypothetical protein [K05754]
* MELLADRAFT_68392: hypothetical protein [K03283]
* MELLADRAFT_72112: hypothetical protein [K03283]
* MELLADRAFT_34510: hypothetical protein [K10364]
* MELLADRAFT_41209: hypothetical protein [K10365]
* MELLADRAFT_118210: hypothetical protein [K18467]
* MELLADRAFT_33670: hypothetical protein [K18466]
* MELLADRAFT_44668: hypothetical protein [K18468]
* MELLADRAFT_36961: hypothetical protein [K17918]
* MELLADRAFT_89092: ubiquitin-specific protease [K11839; EC 3.4.19.12]
* MELLADRAFT_50103: hypothetical protein [K07897; EC 3.6.5.2]
* MELLADRAFT_118517: hypothetical protein [K12182]
* MELLADRAFT_77861: hypothetical protein [K04705]
* MELLADRAFT_118298: hypothetical protein [K12183]
* MELLADRAFT_39321: hypothetical protein [K12184]
* MELLADRAFT_61660: hypothetical protein [K12188]
* MELLADRAFT_112899: hypothetical protein [K12190]
* MELLADRAFT_35408: hypothetical protein [K12189]
* MELLADRAFT_84245: hypothetical protein [K12195]
* MELLADRAFT_91476: hypothetical protein [K12195]
* MELLADRAFT_92804: hypothetical protein [K12195]
* MELLADRAFT_40270: hypothetical protein [K12194]
* MELLADRAFT_113366: hypothetical protein [K12193]
* MELLADRAFT_47897: hypothetical protein [K12191]
* MELLADRAFT_117508: hypothetical protein [K15053]
* MELLADRAFT_47487: hypothetical protein [K12196]
* MELLADRAFT_89755: hypothetical protein [K12199]
* MELLADRAFT_28261: hypothetical protein [K12197]
* MELLADRAFT_35807: hypothetical protein [K12198]
* MELLADRAFT_28320: hypothetical protein [K19476]
* MELLADRAFT_93938: hypothetical protein [K12200]
* MELLADRAFT_76484: hypothetical protein [K17917]
* MELLADRAFT_45703: hypothetical protein [K04513]
* MELLADRAFT_89515: hypothetical protein [K04513]
* MELLADRAFT_116620: hypothetical protein [K07888]
* MELLADRAFT_78634: hypothetical protein [K12481]
* MELLADRAFT_78910: hypothetical protein [K12479]
* MELLADRAFT_34568: hypothetical protein [K17919]
* MELLADRAFT_37102: hypothetical protein [K07901]
* MELLADRAFT_115734: hypothetical protein [K07904]
* MELLADRAFT_116637: hypothetical protein [K10396; EC 5.6.1.3]
* MELLADRAFT_94327: hypothetical protein [K18952; EC 2.7.11.13]
* MELLADRAFT_55242: hypothetical protein [K04393]
* MELLADRAFT_47108: hypothetical protein [K12486]
* MELLADRAFT_78049: hypothetical protein [K12492]
* MELLADRAFT_78536: hypothetical protein [K12493]
* MELLADRAFT_46109: hypothetical protein [K18442]
* MELLADRAFT_36715: hypothetical protein [K18443]
* MELLADRAFT_117357: hypothetical protein [K07937]

The pathway described above: Endocytosis - Melampsora larici-populina
KEGG pathway mlr04144
Class: Cellular Processes > Transport and catabolism

Endocytosis is a mechanism for cells to remove ligands, nutrients, and plasma membrane (PM) proteins, and lipids from the cell surface, bringing them into the cell interior. Transmembrane proteins entering through clathrin-dependent endocytosis (CDE) have sequences in their cytoplasmic domains that bind to the APs (adaptor-related protein complexes) and enable their rapid removal from the PM. In addition to APs and clathrin, there are numerous accessory proteins including dynamin. Depending on the various proteins that enter the endosome membrane, these cargoes are sorted to distinct destinations. Some cargoes, such as nutrient receptors, are recycled back to the PM. Ubiquitylated membrane proteins, such as activated growth-factor receptors, are sorted into intraluminal vesicles and eventually end up in the lysosome lumen via multivesicular endosomes (MVEs). There are distinct mechanisms of clathrin-independent endocytosis (CIE) depending upon the cargo and the cell type.
